One subsystem of EMBL GEMs Photobacterium halotolerans DSM 18316, a genome-scale metabolic model of Photobacterium halotolerans DSM 18316: 152 reactions and 22 genes.
The model file names no subsystems; reactions are grouped by the subsystem or pathway that their identifiers have in BiGG, VMH, KEGG or MetaCyc, so a group may be only a fragment of its pathway.

- Dodecanoyl-ACP (n-C12:0ACP) + H+ + Phosphate → Acyl carrier protein + Dodecanoly-phosphate (n-C12:0) in the cytosol. Acyl-(acyl carrier protein):phosphate acyltransferase (C12:0), encoded by WP_027253507.1 and WP_027253511.1.
- Dodecanoly-phosphate (n-C12:0) + Glycerol 3-phosphate → 1-dodecanoyl-sn-glycerol 3-phosphate + H+ + Phosphate in the cytosol. Acyl-phosphate:glycerol-3-phosphate acyltransferase (C12:0), encoded by WP_027251931.1.
- 1-dodecanoyl-sn-glycerol 3-phosphate + Dodecanoyl-ACP (n-C12:0ACP) → Acyl carrier protein + 1,2-didodecanoyl-sn-glycerol 3-phosphate in the cytosol. 1-tetradecanoyl-sn-glycerol 3-phosphate O-acyltransferase (n-C12:0) (EC 2.3.1.51), encoded by WP_027251911.1.
- CTP + H+ + 1,2-didodecanoyl-sn-glycerol 3-phosphate → CDP-1,2-didodecanoylglycerol + Diphosphate in the cytosol. CDP-diacylglycerol synthetase (n-C12:0) (EC 2.7.7.41), encoded by WP_027251668.1 or WP_027253220.1.
- CDP-1,2-didodecanoylglycerol + Glycerol 3-phosphate → CMP + H+ + Phosphatidylglycerophosphate (didodecanoyl, n-C12:0) in the cytosol. Phosphatidylglycerol synthase (n-C12:0) (EC 2.7.8.5), encoded by WP_027252439.1.
- H2O + Phosphatidylglycerophosphate (didodecanoyl, n-C12:0) → Phosphatidylglycerol (didodecanoyl, n-C12:0) + Phosphate in the cytosol. Phosphatidylglycerol phosphate phosphatase (n-C14:0) (EC 3.1.3.27), encoded by WP_027252926.1.
- CDP-1,2-didodecanoylglycerol + L-Serine → CMP + H+ + Phosphatidylserine (didodecanoyl, n-C12:0) in the cytosol. Phosphatidylserine syntase (n-C12:0) (EC 2.7.8.8), encoded by WP_027251988.1.
- H+ + Phosphatidylserine (didodecanoyl, n-C12:0) → CO2 + Phosphatidylethanolamine (didodecanoyl, n-C12:0) in the cytosol. Phosphatidylserine decarboxylase (n-C12:0) (EC 4.1.1.65), encoded by WP_027254066.1.
- H2O + 1,2-didodecanoyl-sn-glycerol 3-phosphate → 1,2-Diacyl-sn-glycerol (didodecanoyl, n-C12:0) + Phosphate in the cytosol. Phosphatidate phosphatase (n-C12:0), no gene assigned.
- 1,2-Diacyl-sn-glycerol (didodecanoyl, n-C12:0) + ATP → ADP + H+ + 1,2-didodecanoyl-sn-glycerol 3-phosphate in the cytosol. Diacylglycerol kinase (n-C12:0), encoded by WP_027254279.1.
- Dodecanoly-phosphate (n-C12:0) + H2O → Dodecanoate (n-C12:0) + 2 H+ + Phosphate in the cytosol. Acylphosphatase (C12:0), encoded by WP_027252402.1.
- 2-Acyl-sn-glycero-3-phosphoethanolamine (n-C12:0) + ATP + Dodecanoate (n-C12:0) → AMP + Phosphatidylethanolamine (didodecanoyl, n-C12:0) + Diphosphate in the cytosol. 2-acyl-glycerophospho-ethanolamine acyltransferase (n-C12:0), encoded by WP_027252843.1.
- H+ + Myristoyl-ACP (n-C14:0ACP) + Phosphate → Acyl carrier protein + Tetradecanoyl-phosphate (n-C14:0) in the cytosol. Acyl-(acyl carrier protein):phosphate acyltransferase (C14:0), encoded by WP_027253507.1 and WP_027253511.1.
- Glycerol 3-phosphate + Tetradecanoyl-phosphate (n-C14:0) → 1-tetradecanoyl-sn-glycerol 3-phosphate + H+ + Phosphate in the cytosol. Acyl-phosphate:glycerol-3-phosphate acyltransferase (C14:0), encoded by WP_027251931.1.
- 1-tetradecanoyl-sn-glycerol 3-phosphate + Myristoyl-ACP (n-C14:0ACP) → Acyl carrier protein + 1,2-ditetradecanoyl-sn-glycerol 3-phosphate in the cytosol. 1-tetradecanoyl-sn-glycerol 3-phosphate O-acyltransferase (n-C14:0) (EC 2.3.1.51), encoded by WP_027251911.1.
- CTP + H+ + 1,2-ditetradecanoyl-sn-glycerol 3-phosphate → CDP-1,2-ditetradecanoylglycerol + Diphosphate in the cytosol. CDP-diacylglycerol synthetase (n-C14:0) (EC 2.7.7.41), encoded by WP_027251668.1 or WP_027253220.1.
- CDP-1,2-ditetradecanoylglycerol + Glycerol 3-phosphate → CMP + H+ + Phosphatidylglycerophosphate (ditetradecanoyl, n-C14:0) in the cytosol. Phosphatidylglycerol synthase (n-C14:0), encoded by WP_027252439.1.
- H2O + Phosphatidylglycerophosphate (ditetradecanoyl, n-C14:0) → Phosphatidylglycerol (ditetradecanoyl, n-C14:0) + Phosphate in the cytosol. Phosphatidylglycerol phosphate phosphatase (n-C14:0), encoded by WP_027252926.1.
- CDP-1,2-ditetradecanoylglycerol + L-Serine → CMP + H+ + Phosphatidylserine (ditetradecanoyl, n-C14:0) in the cytosol. Phosphatidylserine syntase (n-C14:0), encoded by WP_027251988.1.
- H+ + Phosphatidylserine (ditetradecanoyl, n-C14:0) → CO2 + Phosphatidylethanolamine (ditetradecanoyl, n-C14:0) in the cytosol. Phosphatidylserine decarboxylase (n-C14:0), encoded by WP_027254066.1.
- H2O + 1,2-ditetradecanoyl-sn-glycerol 3-phosphate → 1,2-Diacyl-sn-glycerol (ditetradecanoyl, n-C14:0) + Phosphate in the cytosol. Phosphatidate phosphatase (n-C14:0), no gene assigned.
- 1,2-Diacyl-sn-glycerol (ditetradecanoyl, n-C14:0) + ATP → ADP + H+ + 1,2-ditetradecanoyl-sn-glycerol 3-phosphate in the cytosol. Diacylglycerol kinase (n-C14:0), encoded by WP_027254279.1.
- H2O + Tetradecanoyl-phosphate (n-C14:0) → 2 H+ + Phosphate + Tetradecanoate (n-C14:0) in the cytosol. Acylphosphatase (C14:0), encoded by WP_027252402.1.
- 2-Acyl-sn-glycero-3-phosphoethanolamine (n-C14:0) + ATP + Tetradecanoate (n-C14:0) → AMP + Phosphatidylethanolamine (ditetradecanoyl, n-C14:0) + Diphosphate in the cytosol. 2-acyl-glycerophospho-ethanolamine acyltransferase (n-C14:0), encoded by WP_027252843.1.
- H+ + Phosphate + Cis-tetradec-7-enoyl-[acyl-carrier protein] (n-C14:1) → Acyl carrier protein + Tetradecanoyl-phosphate (n-C14:1) in the cytosol. Acyl-(acyl carrier protein):phosphate acyltransferase (C14:1), encoded by WP_027253507.1 and WP_027253511.1.
- Glycerol 3-phosphate + Tetradecanoyl-phosphate (n-C14:1) → 1-tetradec-7-enoyl-sn-glycerol 3-phosphate + H+ + Phosphate in the cytosol. Acyl-phosphate:glycerol-3-phosphate acyltransferase (C14:1), encoded by WP_027251931.1.
- 1-tetradec-7-enoyl-sn-glycerol 3-phosphate + Cis-tetradec-7-enoyl-[acyl-carrier protein] (n-C14:1) → Acyl carrier protein + 1,2-ditetradec-7-enoyl-sn-glycerol 3-phosphate in the cytosol. 1-tetradec-7-enoyl-sn-glycerol 3-phosphate O-acyltransferase (n-C14:1) (EC 2.3.1.51), encoded by WP_027251911.1.
- CTP + H+ + 1,2-ditetradec-7-enoyl-sn-glycerol 3-phosphate → CDP-1,2-ditetradec-7-enoylglycerol + Diphosphate in the cytosol. CDP-diacylglycerol synthetase (n-C14:1) (EC 2.7.7.41), encoded by WP_027251668.1 or WP_027253220.1.
- CDP-1,2-ditetradec-7-enoylglycerol + Glycerol 3-phosphate → CMP + H+ + Phosphatidylglycerophosphate (ditetradec-7-enoyl, n-C14:1) in the cytosol. Phosphatidylglycerol synthase (n-C14:1), encoded by WP_027252439.1.
- H2O + Phosphatidylglycerophosphate (ditetradec-7-enoyl, n-C14:1) → Phosphatidylglycerol (ditetradec-7-enoyl, n-C14:1) + Phosphate in the cytosol. Phosphatidylglycerol phosphate phosphatase (n-C14:1), encoded by WP_027252926.1.
- CDP-1,2-ditetradec-7-enoylglycerol + L-Serine → CMP + H+ + Phosphatidylserine (ditetradec-7-enoyl, n-C14:1) in the cytosol. Phosphatidylserine syntase (n-C14:1), encoded by WP_027251988.1.
- H+ + Phosphatidylserine (ditetradec-7-enoyl, n-C14:1) → CO2 + Phosphatidylethanolamine (ditetradec-7-enoyl, n-C14:1) in the cytosol. Phosphatidylserine decarboxylase (n-C14:1), encoded by WP_027254066.1.
- H2O + 1,2-ditetradec-7-enoyl-sn-glycerol 3-phosphate → 1,2-Diacyl-sn-glycerol (ditetradec-7-enoyl, n-C14:1) + Phosphate in the cytosol. Phosphatidate phosphatase (n-C14:1), no gene assigned.
- 1,2-Diacyl-sn-glycerol (ditetradec-7-enoyl, n-C14:1) + ATP → ADP + H+ + 1,2-ditetradec-7-enoyl-sn-glycerol 3-phosphate in the cytosol. Diacylglycerol kinase (n-C14:1), encoded by WP_027254279.1.
- H2O + Tetradecanoyl-phosphate (n-C14:1) → 2 H+ + Phosphate + Tetradecenoate (n-C14:1) in the cytosol. Acylphosphatase (C14:1), encoded by WP_027252402.1.
- 2-Acyl-sn-glycero-3-phosphoethanolamine (n-C14:1) + ATP + Tetradecenoate (n-C14:1) → AMP + Phosphatidylethanolamine (ditetradec-7-enoyl, n-C14:1) + Diphosphate in the cytosol. 2-acyl-glycerophospho-ethanolamine acyltransferase (n-C14:1), encoded by WP_027252843.1.
- H+ + Palmitoyl-ACP (n-C16:0ACP) + Phosphate → Acyl carrier protein + Hexadecanoyl-phosphate (n-C16:0) in the cytosol. Acyl-(acyl carrier protein):phosphate acyltransferase (C16:0), encoded by WP_027253507.1 and WP_027253511.1.
- Glycerol 3-phosphate + Hexadecanoyl-phosphate (n-C16:0) → 1-hexadecanoyl-sn-glycerol 3-phosphate + H+ + Phosphate in the cytosol. Acyl-phosphate:glycerol-3-phosphate acyltransferase (C16:0), encoded by WP_027251931.1.
- 1-hexadecanoyl-sn-glycerol 3-phosphate + Palmitoyl-ACP (n-C16:0ACP) → Acyl carrier protein + 1,2-dihexadecanoyl-sn-glycerol 3-phosphate in the cytosol. 1-hexadecanoyl-sn-glycerol 3-phosphate O-acyltransferase (n-C16:0) (EC 2.3.1.51), encoded by WP_027251911.1 or WP_051287958.1.
- CTP + H+ + 1,2-dihexadecanoyl-sn-glycerol 3-phosphate → CDP-1,2-dihexadecanoylglycerol + Diphosphate in the cytosol. CDP-diacylglycerol synthetase (n-C16:0) (EC 2.7.7.41), encoded by WP_027251668.1 or WP_027253220.1.
- CDP-1,2-dihexadecanoylglycerol + Myo-Inositol → CMP + H+ + Phosphatidyl 1D myo inositol in the cytosol. CDPPT160, no gene assigned.
- CDP-1,2-dihexadecanoylglycerol + Glycerol 3-phosphate → CMP + H+ + Phosphatidylglycerophosphate (dihexadecanoyl, n-C16:0) in the cytosol. Phosphatidylglycerol synthase (n-C16:0) (EC 2.7.8.5), encoded by WP_027252439.1.
- H2O + Phosphatidylglycerophosphate (dihexadecanoyl, n-C16:0) → Phosphatidylglycerol (dihexadecanoyl, n-C16:0) + Phosphate in the cytosol. Phosphatidylglycerol phosphate phosphatase (n-C16:0) (EC 3.1.3.27), encoded by WP_027252926.1.
- CDP-1,2-dihexadecanoylglycerol + L-Serine → CMP + H+ + Phosphatidylserine (dihexadecanoyl, n-C16:0) in the cytosol. Phosphatidylserine syntase (n-C16:0) (EC 2.7.8.8), encoded by WP_027251988.1.
- H+ + Phosphatidylserine (dihexadecanoyl, n-C16:0) → CO2 + Phosphatidylethanolamine (dihexadecanoyl, n-C16:0) in the cytosol. Phosphatidylserine decarboxylase (n-C16:0) (EC 4.1.1.65), encoded by WP_027254066.1.
- H2O + Hexadecanoyl-phosphate (n-C16:0) → 2 H+ + Hexadecanoate (n-C16:0) + Phosphate in the cytosol. Acylphosphatase (C16:0), encoded by WP_027252402.1.
- 2-Acyl-sn-glycero-3-phosphoethanolamine (n-C16:0) + ATP + Hexadecanoate (n-C16:0) → AMP + Phosphatidylethanolamine (dihexadecanoyl, n-C16:0) + Diphosphate in the cytosol. 2-acyl-glycerophospho-ethanolamine acyltransferase (n-C16:0) (EC 2.3.1.40), encoded by WP_027252843.1.
- H+ + Cis-hexadec-9-enoyl-[acyl-carrier protein] (n-C16:1) + Phosphate → Acyl carrier protein + Hexadecanoyl-phosphate (n-C16:1) in the cytosol. Acyl-(acyl carrier protein):phosphate acyltransferase (C16:1), encoded by WP_027253507.1 and WP_027253511.1.
- Glycerol 3-phosphate + Hexadecanoyl-phosphate (n-C16:1) → 1-hexadec-9-enoyl-sn-glycerol 3-phosphate + H+ + Phosphate in the cytosol. Acyl-phosphate:glycerol-3-phosphate acyltransferase (C16:1), encoded by WP_027251931.1.
- 1-hexadec-9-enoyl-sn-glycerol 3-phosphate + Cis-hexadec-9-enoyl-[acyl-carrier protein] (n-C16:1) → Acyl carrier protein + 1,2-dihexadec-9-enoyl-sn-glycerol 3-phosphate in the cytosol. 1-hexadec-7-enoyl-sn-glycerol 3-phosphate O-acyltransferase (n-C16:1) (EC 2.3.1.51), encoded by WP_027251911.1.
- CTP + H+ + 1,2-dihexadec-9-enoyl-sn-glycerol 3-phosphate → CDP-1,2-dihexadec-9-enoylglycerol + Diphosphate in the cytosol. CDP-diacylglycerol synthetase (n-C16:1) (EC 2.7.7.41), encoded by WP_027251668.1 or WP_027253220.1.
- CDP-1,2-dihexadec-9-enoylglycerol + Glycerol 3-phosphate → CMP + H+ + Phosphatidylglycerophosphate (dihexadec-9-enoyl, n-C16:1) in the cytosol. Phosphatidylglycerol synthase (n-C16:1) (EC 2.7.8.5), encoded by WP_027252439.1.
- H2O + Phosphatidylglycerophosphate (dihexadec-9-enoyl, n-C16:1) → Phosphatidylglycerol (dihexadec-9-enoyl, n-C16:1) + Phosphate in the cytosol. Phosphatidylglycerol phosphate phosphatase (n-C16:1) (EC 3.1.3.27), encoded by WP_027252926.1.
- CDP-1,2-dihexadec-9-enoylglycerol + L-Serine → CMP + H+ + Phosphatidylserine (dihexadec-9-enoyl, n-C16:1) in the cytosol. Phosphatidylserine syntase (n-C16:1) (EC 2.7.8.8), encoded by WP_027251988.1.
- H+ + Phosphatidylserine (dihexadec-9-enoyl, n-C16:1) → CO2 + Phosphatidylethanolamine (dihexadec-9enoyl, n-C16:1) in the cytosol. Phosphatidylserine decarboxylase (n-C16:1) (EC 4.1.1.65), encoded by WP_027254066.1.
- H2O + Hexadecanoyl-phosphate (n-C16:1) → 2 H+ + Hexadecenoate (n-C16:1) + Phosphate in the cytosol. Acylphosphatase (C16:1), encoded by WP_027252402.1.
- H+ + Octadecanoyl-ACP (n-C18:0ACP) + Phosphate → Acyl carrier protein + Octadecanoyl-phosphate (n-C18:0) in the cytosol. Acyl-(acyl carrier protein):phosphate acyltransferase (C18:0), encoded by WP_027253507.1 and WP_027253511.1.
- Glycerol 3-phosphate + Octadecanoyl-phosphate (n-C18:0) → 1-octadecanoyl-sn-glycerol 3-phosphate + H+ + Phosphate in the cytosol. Acyl-phosphate:glycerol-3-phosphate acyltransferase (C18:0), encoded by WP_027251931.1.
- 1-octadecanoyl-sn-glycerol 3-phosphate + Octadecanoyl-ACP (n-C18:0ACP) → Acyl carrier protein + 1,2-dioctadecanoyl-sn-glycerol 3-phosphate in the cytosol. 1-octadecanoyl-sn-glycerol 3-phosphate O-acyltransferase (n-C18:0) (EC 2.3.1.51), encoded by WP_027251911.1.
- CTP + H+ + 1,2-dioctadecanoyl-sn-glycerol 3-phosphate → CDP-1,2-dioctadecanoylglycerol + Diphosphate in the cytosol. CDP-diacylglycerol synthetase (n-C18:0) (EC 2.7.7.41), encoded by WP_027251668.1 or WP_027253220.1.
- CDP-1,2-dioctadecanoylglycerol + Glycerol 3-phosphate → CMP + H+ + Phosphatidylglycerophosphate (dioctadecanoyl, n-C18:0) in the cytosol. Phosphatidylglycerol synthase (n-C18:0) (EC 2.7.8.5), encoded by WP_027252439.1.
- H2O + Phosphatidylglycerophosphate (dioctadecanoyl, n-C18:0) → Phosphatidylglycerol (dioctadecanoyl, n-C18:0) + Phosphate in the cytosol. Phosphatidylglycerol phosphate phosphatase (n-C18:0) (EC 3.1.3.27), encoded by WP_027252926.1.
- CDP-1,2-dioctadecanoylglycerol + L-Serine → CMP + H+ + Phosphatidylserine (dioctadecanoyl, n-C18:0) in the cytosol. Phosphatidylserine syntase (n-C18:0) (EC 2.7.8.8), encoded by WP_027251988.1.
- H+ + Phosphatidylserine (dioctadecanoyl, n-C18:0) → CO2 + Phosphatidylethanolamine (dioctadecanoyl, n-C18:0) in the cytosol. Phosphatidylserine decarboxylase (n-C18:0) (EC 4.1.1.65), encoded by WP_027254066.1.
- H2O + 1,2-dioctadecanoyl-sn-glycerol 3-phosphate → 1,2-Diacyl-sn-glycerol (dioctadecanoyl, n-C18:0) + Phosphate in the cytosol. Phosphatidate phosphatase (n-C18:0), no gene assigned.
- 1,2-Diacyl-sn-glycerol (dioctadecanoyl, n-C18:0) + ATP → ADP + H+ + 1,2-dioctadecanoyl-sn-glycerol 3-phosphate in the cytosol. Diacylglycerol kinase (n-C18:0), encoded by WP_027254279.1.
- H2O + Octadecanoyl-phosphate (n-C18:0) → 2 H+ + Octadecanoate (n-C18:0) + Phosphate in the cytosol. Acylphosphatase (C18:0), encoded by WP_027252402.1.
- 2-Acyl-sn-glycero-3-phosphoethanolamine (n-C18:0) + ATP + Octadecanoate (n-C18:0) → AMP + Phosphatidylethanolamine (dioctadecanoyl, n-C18:0) + Diphosphate in the cytosol. 2-acyl-glycerophospho-ethanolamine acyltransferase (n-C18:0) (EC 2.3.1.40), encoded by WP_027252843.1.
- H+ + Cis-octadec-11-enoyl-[acyl-carrier protein] (n-C18:1) + Phosphate → Acyl carrier protein + Octadecanoyl-phosphate (n-C18:1) in the cytosol. Acyl-(acyl carrier protein):phosphate acyltransferase (C18:1), encoded by WP_027253507.1 and WP_027253511.1.
- Glycerol 3-phosphate + Octadecanoyl-phosphate (n-C18:1) → 1-octadec-11-enoyl-sn-glycerol 3-phosphate + H+ + Phosphate in the cytosol. Acyl-phosphate:glycerol-3-phosphate acyltransferase (C18:1), encoded by WP_027251931.1.
- 1-octadec-11-enoyl-sn-glycerol 3-phosphate + Cis-octadec-11-enoyl-[acyl-carrier protein] (n-C18:1) → Acyl carrier protein + 1,2-dioctadec-11-enoyl-sn-glycerol 3-phosphate in the cytosol. 1-octadec-7-enoyl-sn-glycerol 3-phosphate O-acyltransferase (n-C18:1) (EC 2.3.1.51), encoded by WP_027251911.1.
- CTP + H+ + 1,2-dioctadec-11-enoyl-sn-glycerol 3-phosphate → CDP-1,2-dioctadec-11-enoylglycerol + Diphosphate in the cytosol. CDP-diacylglycerol synthetase (n-C18:1) (EC 2.7.7.41), encoded by WP_027251668.1 or WP_027253220.1.
- CDP-1,2-dioctadec-11-enoylglycerol + Glycerol 3-phosphate → CMP + H+ + Phosphatidylglycerophosphate (dioctadec-11-enoyl, n-C18:1) in the cytosol. Phosphatidylglycerol synthase (n-C18:1) (EC 2.7.8.5), encoded by WP_027252439.1.
- H2O + Phosphatidylglycerophosphate (dioctadec-11-enoyl, n-C18:1) → Phosphatidylglycerol (dioctadec-11-enoyl, n-C18:1) + Phosphate in the cytosol. Phosphatidylglycerol phosphate phosphatase (n-C18:1) (EC 3.1.3.27), encoded by WP_027252926.1.
- CDP-1,2-dioctadec-11-enoylglycerol + L-Serine → CMP + H+ + Phosphatidylserine (dioctadec-11-enoyl, n-C18:1) in the cytosol. Phosphatidylserine syntase (n-C18:1) (EC 2.7.8.8), encoded by WP_027251988.1.
- H+ + Phosphatidylserine (dioctadec-11-enoyl, n-C18:1) → CO2 + Phosphatidylethanolamine (dioctadec-11-enoyl, n-C18:1) in the cytosol. Phosphatidylserine decarboxylase (n-C18:1) (EC 4.1.1.65), encoded by WP_027254066.1.
- H2O + Octadecanoyl-phosphate (n-C18:1) → 2 H+ + Octadecenoate (n-C18:1) + Phosphate in the cytosol. Acylphosphatase (C18:1), encoded by WP_027252402.1.
- 1,2-Diacyl-sn-glycerol (dihexadecanoyl, n-C16:0) + ATP → ADP + H+ + 1,2-dihexadecanoyl-sn-glycerol 3-phosphate in the cytosol. Diacylglycerol kinase (n-C16:0) (EC 2.7.1.107), encoded by WP_027254279.1.
- 1,2-Diacyl-sn-glycerol (dihexadec-9-enoyl, n-C16:1) + ATP → ADP + H+ + 1,2-dihexadec-9-enoyl-sn-glycerol 3-phosphate in the cytosol. Diacylglycerol kinase (n-C16:1), encoded by WP_027254279.1.
- 1,2-Diacyl-sn-glycerol (dioctadec-11-enoyl, n-C18:1) + ATP → ADP + H+ + 1,2-dioctadec-11-enoyl-sn-glycerol 3-phosphate in the cytosol. Diacylglycerol kinase (n-C18:1), encoded by WP_027254279.1.
- Sn-Glycero-3-phosphocholine + H2O → Choline + Glycerol 3-phosphate + H+ in the cytosol. Glycerophosphodiester phosphodiesterase (Glycerophosphocholine) (EC 3.1.4.46), encoded by WP_027253660.1 or WP_027254243.1.
- Dodecanoyl-ACP (n-C12:0ACP) + Glycerol 3-phosphate → 1-dodecanoyl-sn-glycerol 3-phosphate + Acyl carrier protein in the cytosol. Glycerol-3-phosphate acyltransferase (C12:0) (EC 2.3.1.15), encoded by WP_027250523.1 or (WP_027250523.1 and WP_027253507.1).
- Glycerol 3-phosphate + Myristoyl-ACP (n-C14:0ACP) → 1-tetradecanoyl-sn-glycerol 3-phosphate + Acyl carrier protein in the cytosol. Glycerol-3-phosphate acyltransferase (C14:0) (EC 2.3.1.15), encoded by WP_027250523.1 or (WP_027250523.1 and WP_027253507.1).
- Glycerol 3-phosphate + Cis-tetradec-7-enoyl-[acyl-carrier protein] (n-C14:1) → 1-tetradec-7-enoyl-sn-glycerol 3-phosphate + Acyl carrier protein in the cytosol. Glycerol-3-phosphate acyltransferase (C14:1) (EC 2.3.1.15), encoded by WP_027250523.1 or (WP_027250523.1 and WP_027253507.1).
- Glycerol 3-phosphate + Palmitoyl-ACP (n-C16:0ACP) → 1-hexadecanoyl-sn-glycerol 3-phosphate + Acyl carrier protein in the cytosol. Glycerol-3-phosphate acyltransferase (C16:0) (EC 2.3.1.15), encoded by WP_027250523.1 or (WP_027250523.1 and WP_027253507.1).
- Glycerol 3-phosphate + Cis-hexadec-9-enoyl-[acyl-carrier protein] (n-C16:1) → 1-hexadec-9-enoyl-sn-glycerol 3-phosphate + Acyl carrier protein in the cytosol. Glycerol-3-phosphate acyltransferase (C16:1) (EC 2.3.1.15), encoded by WP_027250523.1 or (WP_027250523.1 and WP_027253507.1).
- Glycerol 3-phosphate + Octadecanoyl-ACP (n-C18:0ACP) → 1-octadecanoyl-sn-glycerol 3-phosphate + Acyl carrier protein in the cytosol. Glycerol-3-phosphate acyltransferase (C18:0) (EC 2.3.1.15), encoded by WP_027250523.1 or (WP_027250523.1 and WP_027253507.1).
- Glycerol 3-phosphate + Cis-octadec-11-enoyl-[acyl-carrier protein] (n-C18:1) → 1-octadec-11-enoyl-sn-glycerol 3-phosphate + Acyl carrier protein in the cytosol. Glycerol-3-phosphate acyltransferase (C18:1) (EC 2.3.1.15), encoded by WP_027250523.1 or (WP_027250523.1 and WP_027253507.1).
- Glycerol 3-phosphate + Nicotinamide adenine dinucleotide ⇌ Dihydroxyacetone phosphate + H+ + Nicotinamide adenine dinucleotide - reduced in the cytosol. Glycerol-3-phosphate dehydrogenase (NAD) (EC 1.1.1.94), encoded by WP_027251884.1.
- Dihydroxyacetone phosphate + H+ + Nicotinamide adenine dinucleotide phosphate - reduced → Glycerol 3-phosphate + Nicotinamide adenine dinucleotide phosphate in the cytosol. Glycerol-3-phosphate dehydrogenase (NADP) (EC 1.1.1.94), encoded by WP_027250589.1.
- Sn-Glycero-3-phosphocholine + H2O → Choline + Glycerol 3-phosphate + H+ in the periplasm. Glycerophosphodiester phosphodiesterase (Glycerophosphocholine) (EC 3.1.4.46), encoded by WP_027253660.1.
- Glycerophosphoserine + H2O → Glycerol 3-phosphate + H+ + L-Serine in the cytosol. Glycerophosphodiester phosphodiesterase (Glycerophosphoserine) (EC 3.1.4.46), encoded by WP_027253660.1 or WP_027254243.1.
- Glycerophosphoserine + H2O → Glycerol 3-phosphate + H+ + L-Serine in the periplasm. Glycerophosphodiester phosphodiesterase (Glycerophosphoserine) (EC 3.1.4.46), encoded by WP_027253660.1.
- Glycerophosphoglycerol + H2O → Glycerol + Glycerol 3-phosphate + H+ in the cytosol. Glycerophosphodiester phosphodiesterase (Glycerophosphoglycerol) (EC 3.1.4.46), encoded by WP_027253660.1 or WP_027254243.1.
- Glycerophosphoglycerol + H2O → Glycerol + Glycerol 3-phosphate + H+ in the periplasm. Glycerophosphodiester phosphodiesterase (Glycerophosphoglycerol) (EC 3.1.4.46), encoded by WP_027253660.1.
- 2 Phosphatidylglycerol (didodecanoyl, n-C12:0) ⇌ Cardiolipin (tetradodecanoyl, n-C12:0) + Glycerol in the periplasm. Cardiolipin synthase (periplasmic, n-C12:0), encoded by WP_027253411.1.
- Cardiolipin (tetradodecanoyl, n-C12:0) + H2O → H+ + 1,2-didodecanoyl-sn-glycerol 3-phosphate + Phosphatidylglycerol (didodecanoyl, n-C12:0) in the periplasm. Cardiolipin hydrolase (periplasm, n-C12:0), no gene assigned.
- H2O + 1,2-didodecanoyl-sn-glycerol 3-phosphate → 1-dodecanoyl-sn-glycerol 3-phosphate + Dodecanoate (n-C12:0) + H+ in the periplasm. Phospholipase A2 (phosphatidate, n-C12:0) (periplasm) (EC 3.1.1.4), no gene assigned.
- 1-dodecanoyl-sn-glycerol 3-phosphate + H2O → Dodecanoate (n-C12:0) + Glycerol 3-phosphate + H+ in the periplasm. Lysophospholipase L1 (2-acylglycerophosphotidate, n-C12:0) (periplasm) (EC 3.1.1.5), encoded by WP_027253837.1.
- 2 Phosphatidylglycerol (ditetradecanoyl, n-C14:0) ⇌ Cardiolipin (tetratetradecanoyl, n-C14:0) + Glycerol in the periplasm. Cardiolipin synthase (periplasmic, n-C14:0), encoded by WP_027253411.1.
- Cardiolipin (tetratetradecanoyl, n-C14:0) + H2O → H+ + 1,2-ditetradecanoyl-sn-glycerol 3-phosphate + Phosphatidylglycerol (ditetradecanoyl, n-C14:0) in the periplasm. Cardiolipin hydrolase (periplasm, n-C14:0), no gene assigned.
- H2O + 1,2-ditetradecanoyl-sn-glycerol 3-phosphate → 1-tetradecanoyl-sn-glycerol 3-phosphate + H+ + Tetradecanoate (n-C14:0) in the periplasm. Phospholipase A2 (phosphatidate, n-C14:0) (periplasm) (EC 3.1.1.4), no gene assigned.
- 1-tetradecanoyl-sn-glycerol 3-phosphate + H2O → Glycerol 3-phosphate + H+ + Tetradecanoate (n-C14:0) in the periplasm. Lysophospholipase L1 (2-acylglycerophosphotidate, n-C14:0) (periplasm) (EC 3.1.1.5), encoded by WP_027253837.1.
- 2 Phosphatidylglycerol (ditetradec-7-enoyl, n-C14:1) ⇌ Cardiolipin (tetratetradec-7-enoyl, n-C14:1) + Glycerol in the periplasm. Cardiolipin synthase (periplasmic, n-C14:1), encoded by WP_027253411.1.
- Cardiolipin (tetratetradec-7-enoyl, n-C14:1) + H2O → H+ + 1,2-ditetradec-7-enoyl-sn-glycerol 3-phosphate + Phosphatidylglycerol (ditetradec-7-enoyl, n-C14:1) in the periplasm. Cardiolipin hydrolase (periplasm, n-C14:1), no gene assigned.
- H2O + 1,2-ditetradec-7-enoyl-sn-glycerol 3-phosphate → 1-tetradec-7-enoyl-sn-glycerol 3-phosphate + H+ + Tetradecenoate (n-C14:1) in the periplasm. Phospholipase A2 (phosphatidate, n-C14:1) (periplasm) (EC 3.1.1.4), no gene assigned.
- 1-tetradec-7-enoyl-sn-glycerol 3-phosphate + H2O → Glycerol 3-phosphate + H+ + Tetradecenoate (n-C14:1) in the periplasm. Lysophospholipase L1 (2-acylglycerophosphotidate, n-C14:1) (periplasm) (EC 3.1.1.5), encoded by WP_027253837.1.
- 2 Phosphatidylglycerol (dihexadecanoyl, n-C16:0) ⇌ Cardiolipin (tetrahexadecanoyl, n-C16:0) + Glycerol in the periplasm. Cardiolipin synthase (periplasmic, n-C16:0), encoded by WP_027253411.1.
- Cardiolipin (tetrahexadecanoyl, n-C16:0) + H2O → H+ + 1,2-dihexadecanoyl-sn-glycerol 3-phosphate + Phosphatidylglycerol (dihexadecanoyl, n-C16:0) in the periplasm. Cardiolipin hydrolase (periplasm, n-C16:0), no gene assigned.
- H2O + 1,2-dihexadecanoyl-sn-glycerol 3-phosphate → 1-hexadecanoyl-sn-glycerol 3-phosphate + H+ + Hexadecanoate (n-C16:0) in the periplasm. Phospholipase A2 (phosphatidate, n-C16:0) (periplasm) (EC 3.1.1.4), no gene assigned.
- 1-hexadecanoyl-sn-glycerol 3-phosphate + H2O → Glycerol 3-phosphate + H+ + Hexadecanoate (n-C16:0) in the periplasm. Lysophospholipase L1 (2-acylglycerophosphotidate, n-C16:0) (periplasm) (EC 3.1.1.5), encoded by WP_027253837.1.
- 2 Phosphatidylglycerol (dihexadec-9-enoyl, n-C16:1) ⇌ Cardiolipin (tetrahexadec-9-enoyl, n-C16:1) + Glycerol in the periplasm. Cardiolipin synthase (periplasmic, n-C16:1), encoded by WP_027253411.1.
- Cardiolipin (tetrahexadec-9-enoyl, n-C16:1) + H2O → H+ + 1,2-dihexadec-9-enoyl-sn-glycerol 3-phosphate + Phosphatidylglycerol (dihexadec-9-enoyl, n-C16:1) in the periplasm. Cardiolipin hydrolase (periplasm, n-C16:1), no gene assigned.
- H2O + 1,2-dihexadec-9-enoyl-sn-glycerol 3-phosphate → 1,2-Diacyl-sn-glycerol (dihexadec-9-enoyl, n-C16:1) + Phosphate in the periplasm. Phosphatidate phosphatase (periplasmic, n-C16:1), no gene assigned.
- H2O + 1,2-dihexadec-9-enoyl-sn-glycerol 3-phosphate → 1-hexadec-9-enoyl-sn-glycerol 3-phosphate + H+ + Hexadecenoate (n-C16:1) in the periplasm. Phospholipase A2 (phosphatidate, n-C16:1) (periplasm), no gene assigned.
- 1-hexadec-9-enoyl-sn-glycerol 3-phosphate + H2O → Glycerol 3-phosphate + H+ + Hexadecenoate (n-C16:1) in the periplasm. Lysophospholipase L1 (2-acylglycerophosphotidate, n-C16:1) (periplasm), encoded by WP_027253837.1.
- 2 Phosphatidylglycerol (dioctadecanoyl, n-C18:0) ⇌ Cardiolipin (tetraoctadecanoyl, n-C18:0) + Glycerol in the periplasm. Cardiolipin synthase (periplasmic, n-C18:0), encoded by WP_027253411.1.
- Cardiolipin (tetraoctadecanoyl, n-C18:0) + H2O → H+ + 1,2-dioctadecanoyl-sn-glycerol 3-phosphate + Phosphatidylglycerol (dioctadecanoyl, n-C18:0) in the periplasm. Cardiolipin hydrolase (periplasm, n-C18:0), no gene assigned.
- H2O + 1,2-dioctadecanoyl-sn-glycerol 3-phosphate → 1-octadecanoyl-sn-glycerol 3-phosphate + H+ + Octadecanoate (n-C18:0) in the periplasm. Phospholipase A2 (phosphatidate, n-C18:0) (periplasm) (EC 3.1.1.4), no gene assigned.
- 1-octadecanoyl-sn-glycerol 3-phosphate + H2O → Glycerol 3-phosphate + H+ + Octadecanoate (n-C18:0) in the periplasm. Lysophospholipase L1 (2-acylglycerophosphotidate, n-C18:0) (periplasm) (EC 3.1.1.5), encoded by WP_027253837.1.
- 2 Phosphatidylglycerol (dioctadec-11-enoyl, n-C18:1) ⇌ Cardiolipin (tetraoctadec-11-enoyl, n-C18:1) + Glycerol in the periplasm. Cardiolipin synthase (periplasmic, n-C18:1), encoded by WP_027253411.1.
- Cardiolipin (tetraoctadec-11-enoyl, n-C18:1) + H2O → H+ + 1,2-dioctadec-11-enoyl-sn-glycerol 3-phosphate + Phosphatidylglycerol (dioctadec-11-enoyl, n-C18:1) in the periplasm. Cardiolipin hydrolase (periplasm, n-C18:1), no gene assigned.
- H2O + 1,2-dioctadec-11-enoyl-sn-glycerol 3-phosphate → 1,2-Diacyl-sn-glycerol (dioctadec-11-enoyl, n-C18:1) + Phosphate in the periplasm. Phosphatidate phosphatase (periplasmic, n-C18:1), no gene assigned.
- H2O + 1,2-dioctadec-11-enoyl-sn-glycerol 3-phosphate → 1-octadec-11-enoyl-sn-glycerol 3-phosphate + H+ + Octadecenoate (n-C18:1) in the periplasm. Phospholipase A2 (phosphatidate, n-C18:1) (periplasm), no gene assigned.
- 1-octadec-11-enoyl-sn-glycerol 3-phosphate + H2O → Glycerol 3-phosphate + H+ + Octadecenoate (n-C18:1) in the periplasm. Lysophospholipase L1 (2-acylglycerophosphotidate, n-C18:1) (periplasm), encoded by WP_027253837.1.
- Sn-Glycero-3-phospho-1-inositol + H2O → Glycerol 3-phosphate + H+ + Myo-Inositol in the cytosol. Glycerophosphodiester phosphodiesterase (Glycerophosphoinositol) (EC 3.1.4.44), encoded by WP_027253660.1 or WP_027254243.1.
- Sn-Glycero-3-phospho-1-inositol + H2O → Glycerol 3-phosphate + H+ + Myo-Inositol in the periplasm. Glycerophosphodiester phosphodiesterase (Glycerophosphoinositol) (EC 3.1.4.44), encoded by WP_027253660.1.
- 2-Acyl-sn-glycero-3-phosphoethanolamine (n-C12:0) + H2O → Dodecanoate (n-C12:0) + Sn-Glycero-3-phosphoethanolamine + H+ in the cytosol. Lysophospholipase L2 (2-acylglycerophosphoethanolamine, n-C12:0), encoded by WP_051287657.1.
- Sn-Glycero-3-phosphoethanolamine + H2O → Ethanolamine + Glycerol 3-phosphate + H+ in the cytosol. Glycerophosphodiester phosphodiesterase (Glycerophosphoethanolamine) (EC 3.1.4.46), encoded by WP_027253660.1 or WP_027254243.1.
- 2-Acyl-sn-glycero-3-phosphoethanolamine (n-C14:0) + H2O → Sn-Glycero-3-phosphoethanolamine + H+ + Tetradecanoate (n-C14:0) in the cytosol. Lysophospholipase L2 (2-acylglycerophosphoethanolamine, n-C14:0), encoded by WP_051287657.1.
- 2-Acyl-sn-glycero-3-phosphoethanolamine (n-C14:1) + H2O → Sn-Glycero-3-phosphoethanolamine + H+ + Tetradecenoate (n-C14:1) in the cytosol. Lysophospholipase L2 (2-acylglycerophosphoethanolamine, n-C14:1), encoded by WP_051287657.1.
- 2-Acyl-sn-glycero-3-phosphoethanolamine (n-C16:0) + H2O → Sn-Glycero-3-phosphoethanolamine + H+ + Hexadecanoate (n-C16:0) in the cytosol. Lysophospholipase L2 (2-acylglycerophosphoethanolamine, n-C16:0) (EC 3.1.1.5), encoded by WP_051287657.1.
- 2-Acyl-sn-glycero-3-phosphoethanolamine (n-C16:1) + H2O → Sn-Glycero-3-phosphoethanolamine + H+ + Hexadecenoate (n-C16:1) in the cytosol. Lysophospholipase L2 (2-acylglycerophosphoethanolamine, n-C16:1), encoded by WP_051287657.1.
- 2-Acyl-sn-glycero-3-phosphoethanolamine (n-C18:0) + H2O → Sn-Glycero-3-phosphoethanolamine + H+ + Octadecanoate (n-C18:0) in the cytosol. Lysophospholipase L2 (2-acylglycerophosphoethanolamine, n-C18:0) (EC 3.1.1.5), encoded by WP_051287657.1.
- 2-Acyl-sn-glycero-3-phosphoethanolamine (n-C18:1) + H2O → Sn-Glycero-3-phosphoethanolamine + H+ + Octadecenoate (n-C18:1) in the cytosol. Lysophospholipase L2 (2-acylglycerophosphoethanolamine, n-C18:1), encoded by WP_051287657.1.
- H2O + Phosphatidylglycerophosphate (didodecanoyl, n-C12:0) → Phosphatidylglycerol (didodecanoyl, n-C12:0) + Phosphate in the periplasm. Phosphatidylglycerol phosphate phosphatase (periplasm, n-C14:0) (EC 3.1.3.27), encoded by WP_027252926.1.
- H2O + Phosphatidylglycerophosphate (ditetradecanoyl, n-C14:0) → Phosphatidylglycerol (ditetradecanoyl, n-C14:0) + Phosphate in the periplasm. Phosphatidylglycerol phosphate phosphatase (periplasm, n-C14:0), encoded by WP_027252926.1.
- H2O + Phosphatidylglycerophosphate (ditetradec-7-enoyl, n-C14:1) → Phosphatidylglycerol (ditetradec-7-enoyl, n-C14:1) + Phosphate in the periplasm. Phosphatidylglycerol phosphate phosphatase (periplasm, n-C14:1), encoded by WP_027252926.1.
- H2O + Phosphatidylglycerophosphate (dihexadecanoyl, n-C16:0) → Phosphatidylglycerol (dihexadecanoyl, n-C16:0) + Phosphate in the periplasm. Phosphatidylglycerol phosphate phosphatase (periplasm, n-C16:0) (EC 3.1.3.27), encoded by WP_027252926.1.
- H2O + Phosphatidylglycerophosphate (dihexadec-9-enoyl, n-C16:1) → Phosphatidylglycerol (dihexadec-9-enoyl, n-C16:1) + Phosphate in the periplasm. Phosphatidylglycerol phosphate phosphatase (periplasm, n-C16:1) (EC 3.1.3.27), encoded by WP_027252926.1.
- H2O + Phosphatidylglycerophosphate (dioctadecanoyl, n-C18:0) → Phosphatidylglycerol (dioctadecanoyl, n-C18:0) + Phosphate in the periplasm. Phosphatidylglycerol phosphate phosphatase (periplasm, n-C18:0) (EC 3.1.3.27), encoded by WP_027252926.1.
- H2O + Phosphatidylglycerophosphate (dioctadec-11-enoyl, n-C18:1) → Phosphatidylglycerol (dioctadec-11-enoyl, n-C18:1) + Phosphate in the periplasm. Phosphatidylglycerol phosphate phosphatase (periplasm, n-C18:1) (EC 3.1.3.27), encoded by WP_027252926.1.
- H2O + Phosphatidylethanolamine (didodecanoyl, n-C12:0) → 2-Acyl-sn-glycero-3-phosphoethanolamine (n-C12:0) + Dodecanoate (n-C12:0) + H+ in the periplasm. Phospholipase A1 (phosphatidylethanolamine, n-C12:0) (periplasm), no gene assigned.
- H2O + Phosphatidylethanolamine (ditetradecanoyl, n-C14:0) → 2-Acyl-sn-glycero-3-phosphoethanolamine (n-C14:0) + H+ + Tetradecanoate (n-C14:0) in the periplasm. Phospholipase A1 (phosphatidylethanolamine, n-C14:0) (periplasm), no gene assigned.
- H2O + Phosphatidylethanolamine (ditetradec-7-enoyl, n-C14:1) → 2-Acyl-sn-glycero-3-phosphoethanolamine (n-C14:1) + H+ + Tetradecenoate (n-C14:1) in the periplasm. Phospholipase A1 (phosphatidylethanolamine, n-C14:1) (periplasm), no gene assigned.
- H2O + Phosphatidylethanolamine (dihexadec-9enoyl, n-C16:1) → 2-Acyl-sn-glycero-3-phosphoethanolamine (n-C16:1) + H+ + Hexadecenoate (n-C16:1) in the periplasm. Phospholipase A1 (phosphatidylethanolamine, n-C16:1) (periplasm), no gene assigned.
- H2O + Phosphatidylethanolamine (dioctadec-11-enoyl, n-C18:1) → 2-Acyl-sn-glycero-3-phosphoethanolamine (n-C18:1) + H+ + Octadecenoate (n-C18:1) in the periplasm. Phospholipase A1 (phosphatidylethanolamine, n-C18:1) (periplasm), no gene assigned.
- H2O + Phosphatidylethanolamine (dihexadecanoyl, n-C16:0) → 1-Acyl-sn-glycero-3-phosphoethanolamine (n-C16:0) + H+ + Hexadecanoate (n-C16:0) in the periplasm. Phospholipase A2 (phosphatidylethanolamine, n-C16:0) (periplasm), no gene assigned.
- 1-Acyl-sn-glycero-3-phosphoethanolamine (n-C16:0) + H2O → Sn-Glycero-3-phosphoethanolamine + H+ + Hexadecanoate (n-C16:0) in the periplasm. Lysophospholipase L1 (2-acylglycerophosphoethanolamine, n-C16:0) (periplasm), encoded by WP_027253837.1.
- Sn-Glycero-3-phosphoethanolamine + H2O → Ethanolamine + Glycerol 3-phosphate + H+ in the periplasm. Glycerophosphodiester phosphodiesterase (Glycerophosphoethanolamine) (EC 3.1.4.46), encoded by WP_027253660.1.
- H2O + Phosphatidylethanolamine (dioctadecanoyl, n-C18:0) → 1-Acyl-sn-glycero-3-phosphoethanolamine (n-C18:0) + H+ + Octadecanoate (n-C18:0) in the periplasm. Phospholipase A2 (phosphatidylethanolamine, n-C18:0) (periplasm), no gene assigned.
- 1-Acyl-sn-glycero-3-phosphoethanolamine (n-C18:0) + H2O → Sn-Glycero-3-phosphoethanolamine + H+ + Octadecanoate (n-C18:0) in the periplasm. Lysophospholipase L1 (2-acylglycerophosphoethanolamine, n-C18:0) (periplasm), encoded by WP_027253837.1.

Genes: WP_027252843.1, WP_027253507.1, WP_027253511.1, WP_027251911.1, WP_051287958.1, WP_027251931.1, WP_027252402.1, WP_027253411.1, WP_027254279.1, WP_027251668.1, WP_027253220.1, WP_027250523.1, WP_027251884.1, WP_027250589.1, WP_027253660.1, WP_027254243.1, WP_027253837.1, WP_051287657.1, WP_027252926.1, WP_027252439.1, WP_027254066.1, WP_027251988.1

Subsystem: Glycerophospholipid metabolism